# Integrated stress response (ISR) signaling pathway - Clavibacter capsici
KEGG pathway ccap04156
Organism: Clavibacter capsici (Prokaryotes > Bacteria > Actinomycetota > Clavibacter)
The steps and any description are KEGG's general ones. This genome's genes are matched to them by orthology.
Class: Cellular Processes > Cell growth and death

Genes:
- AES38_05600: tRNA-Met [K14230]
- AES38_07675: tRNA-Met [K14230]
- AES38_13560: tRNA-Met [K14230]
- dnaK (AES38_00335): molecular chaperone DnaK [K04043]
- groEL (AES38_11940): molecular chaperone GroEL [K04077; EC 5.6.1.7]
